Iron-sulfur cluster biosynthesis in Ustilago hordei

Class: Cofactor biosynthesis. Proteins placed by automatic annotation (unreviewed entries).

Other members. Genes: UHOR_07300 (I2FR31)
